Protoheme biosynthesis in Amazonocrinis nigriterrae CENA67

Class: Porphyrin-containing compound metabolism. Proteins placed by automatic annotation (unreviewed entries).

Sub-pathway: protoheme from protoporphyrin-IX
Step 1 of 1: protoporphyrin ferrochelatase (EC 4.98.1.1); coproporphyrin ferrochelatase (EC 4.99.1.9). Genes: hemH (I8748_33625, A0A8J7I198)
  heme b + 2 H(+) = protoporphyrin IX + Fe(2+) [RHEA:22584]
  Fe-coproporphyrin III + 2 H(+) = coproporphyrin III + Fe(2+) [RHEA:49572]

Not placed at a step:
Member: coproporphyrin ferrochelatase (EC 4.99.1.9). Genes: I8748_13870 (A0A8J7L8J3)
  Fe-coproporphyrin III + 2 H(+) = coproporphyrin III + Fe(2+) [RHEA:49572]
